Organism: Glycine max
Source: MapMan bin assignment (PLAZA 5.0)

Genes assigned to this bin (4):
- LOC100305817 (uncharacterized LOC100305817)
- LOC100527424 (uncharacterized LOC100527424)
- LOC100798912 (NHP2-like protein 1)
- LOC100817627 (NHP2-like protein 1)

MapMan bin: Protein biosynthesis > ribosome biogenesis > rRNA biosynthesis > post-transcriptional rRNA modification > methylation > C/D small nucleolar ribonucleoprotein (snoRNP) rRNA methylation complex > component Snu13
Identifier: 17.1.1.2.1.5.4
Parent bin: Protein biosynthesis > ribosome biogenesis > rRNA biosynthesis > post-transcriptional rRNA modification > methylation > C/D small nucleolar ribonucleoprotein (snoRNP) rRNA methylation complex
